Non-homologous end-joining - Pseudozyma flocculosa
KEGG pathway pfp03450
Organism: Pseudozyma flocculosa (Eukaryotes > Fungi > Basidiomycetes > Ustilaginomycetes)
The steps and any description are KEGG's general ones. This genome's genes are matched to them by orthology.
Class: Genetic Information Processing > Replication and repair

Nonhomologous end joining (NHEJ) eliminates DNA double-strand breaks (DSBs) by direct ligation. NHEJ involves binding of the KU heterodimer to double-stranded DNA ends, recruitment of DNA-PKcs (MRX complex in yeast), processing of ends, and recruitment of the DNA ligase IV (LIG4)-XRCC4 complex, which brings about ligation. A recent study shows that bacteria accomplish NHEJ using just two proteins (Ku and DNA ligase), whereas eukaryotes require many factors. NHEJ repairs DSBs at all stages of the cell cycle, bringing about the ligation of two DNA DSBs without the need for sequence homology, and so is error-prone.

Genes:
PFL1_03074: hypothetical protein [K10884]
PFL1_04537: hypothetical protein [K10885]
PFL1_06079: hypothetical protein [K10887; EC 3.1.-.-]
PFL1_02394: hypothetical protein [K10866; EC 3.6.-.-]
PFL1_04420: hypothetical protein [K10865]
PFL1_03308: hypothetical protein [K10981; EC 2.7.7.7]
PFL1_02515: hypothetical protein [K04799; EC 3.1.-.-]
